Pentose phosphate pathway in Silvanigrella aquatica MWH-Nonnen-W8red

Genome GCF_001907975.1 (Bdellovibrionota); 4 of 8 orthologous groups present.

- Rpe, Ribulose-5-phosphate 3-epimerase (COG0036; EC 5.1.3.1): AXG55_RS14245 (WP_233231258.1, 224 aa)
  D-ribulose 5-phosphate = D-xylulose 5-phosphate
- RpiB, Ribose 5-phosphate isomerase B (COG0698; EC 5.3.1.6): AXG55_RS03250 (WP_148696701.1, 151 aa)
  aldehydo-D-ribose 5-phosphate = D-ribulose 5-phosphate
- TktA, Transketolase (COG0021; EC 2.2.1.1): AXG55_RS07855 (WP_148697574.1, 700 aa)
  D-sedoheptulose 7-phosphate + D-glyceraldehyde 3-phosphate = aldehydo-D-ribose 5-phosphate + D-xylulose 5-phosphate
- TalB, Transaldolase (COG0176; EC 2.2.1.2): AXG55_RS00035 (WP_148696109.1, 219 aa)
  D-sedoheptulose 7-phosphate + D-glyceraldehyde 3-phosphate = D-erythrose 4-phosphate + beta-D-fructose 6-phosphate
Not found in this genome: Zwf (COG0364), Pgl (COG0363), Gnd (COG0362), RpiA (COG0120)
